# Cobalamin transport and metabolism - Lentibacillus sp. CBA3610
KEGG pathway lex04980
Organism: Lentibacillus sp. CBA3610 (Prokaryotes > Bacteria > Bacilli > Lentibacillus)
Projected from a reference pathway through KEGG orthologs, so not all of it need apply to this organism.
Only part of this genome's gene assignments is listed here.
Class: Organismal Systems > Digestive system

Interactions and regulation (reference wiring, genes placed by orthology)
Key: -> activation, -| inhibition, => induced expression, =| repressed expression, --- binding, -+- dissociation, ..> indirect effect, -/- lost interaction, ... state change.
Cobamide coenzyme --- meaB

Genes
meaB (Len3610_13695): GTPase [K07588; EC 3.6.5.-]
